Pathway: Starch and sucrose metabolism - Acidisarcina polymorpha
KEGG pathway abas00500
Organism: Acidisarcina polymorpha (Prokaryotes > Bacteria > Acidobacteriota > Acidisarcina)
Derived from the reference map by orthology, which does not show that the pathway is active here.
Class: Metabolism > Carbohydrate metabolism

Trehalose biosynthesis, D-glucose-1P => trehalose (module M00565, complete in this genome):
1) D-Glucose 1-phosphate => ADP-glucose. ATP + D-Glucose 1-phosphate <=> Diphosphate + ADP-glucose (R00948, EC 2.7.7.27). Catalysed by glucose-1-phosphate adenylyltransferase: ACPOL_3623.
2) ADP-glucose => Amylose. ADP-glucose + Amylose <=> ADP + Amylose (R02421, EC 2.4.1.21). Catalysed by starch synthase: ACPOL_4979.
3) Amylose <=> Starch (R02110, EC 2.4.1.18). Catalysed by 1,4-alpha-glucan branching enzyme: ACPOL_6240; 1,4-alpha-glucan branching enzyme: ACPOL_5901.
4) Starch => Maltodextrin. Starch + n H2O <=> (n+1) Maltodextrin (R11261, EC 3.2.1.68). Catalysed by isoamylase: ACPOL_2025.
5) Maltodextrin <=> 1-alpha-D-[(1->4)-alpha-D-Glucosyl](n-1)-alpha-D-glucopyranoside (R01824, EC 5.4.99.15). Catalysed by (1->4)-alpha-D-glucan 1-alpha-D-glucosylmutase: ACPOL_5754.
6) 1-alpha-D-[(1->4)-alpha-D-Glucosyl](n-1)-alpha-D-glucopyranoside => alpha,alpha-Trehalose. 1-alpha-D-[(1->4)-alpha-D-Glucosyl](n-1)-alpha-D-glucopyranoside + H2O <=> alpha,alpha-Trehalose + Maltodextrin (R11256, EC 3.2.1.141). Catalysed by maltooligosyltrehalose trehalohydrolase: ACPOL_2499.

Glycogen degradation, glycogen => glucose-6P (module M00855, partly present):
1) Starch => D-Glucose 1-phosphate. Starch + Orthophosphate <=> Amylose + D-Glucose 1-phosphate (R02111, EC 2.4.1.1). Catalysed by glycogen phosphorylase: ACPOL_4196, ACPOL_2469; 4-alpha-glucanotransferase: ACPOL_5755.
2) D-Glucose 1-phosphate <=> D-Glucose 6-phosphate (R08639, EC 5.4.2.2). Catalysed by phosphoglucomutase: ACPOL_4197.

Further reactions:
* D-Glucose 1-phosphate => UDP-glucose. UTP + D-Glucose 1-phosphate <=> Diphosphate + UDP-glucose (R00289, EC 2.7.7.9). Catalysed by UTP--glucose-1-phosphate uridylyltransferase: ACPOL_1455.
* D-Glucose 1-phosphate => CDP-glucose. CTP + D-Glucose 1-phosphate <=> Diphosphate + CDP-glucose (R00956, EC 2.7.7.33). Catalysed by glucose-1-phosphate cytidylyltransferase: ACPOL_2209.
* D-Glucose => D-Glucose 6-phosphate. ATP + D-Glucose <=> ADP + D-Glucose 6-phosphate (R00299, EC 2.7.1.2). Catalysed by glucokinase: ACPOL_5348, ACPOL_1966; glucokinase: ACPOL_3414, ACPOL_3582, ACPOL_2769, ACPOL_7071.
* alpha,alpha-Trehalose => D-Glucose. alpha,alpha-Trehalose + H2O <=> 2 D-Glucose (R00010, EC 3.2.1.28). Catalysed by alpha,alpha-trehalase: ACPOL_1662.
* D-Glucose 6-phosphate <=> D-Fructose 6-phosphate (R00771, EC 5.3.1.9). Catalysed by glucose-6-phosphate isomerase: ACPOL_6081.
* UDP-glucose + D-Glucose 6-phosphate => alpha,alpha'-Trehalose 6-phosphate. UDP-glucose + alpha-D-Glucose 6-phosphate <=> UDP + alpha,alpha'-Trehalose 6-phosphate (R02737, EC 2.4.1.15). Catalysed by trehalose 6-phosphate synthase/phosphatase: ACPOL_4877.
* alpha,alpha'-Trehalose 6-phosphate => alpha,alpha-Trehalose. alpha,alpha'-Trehalose 6-phosphate + H2O <=> alpha,alpha-Trehalose + Orthophosphate (R02778, EC 3.1.3.12). Catalysed by trehalose 6-phosphate phosphatase: ACPOL_4878; trehalose 6-phosphate synthase/phosphatase: ACPOL_4877.
* alpha-Maltose 1-phosphate => Amylose. alpha-Maltose 1-phosphate + Amylose(n) <=> Orthophosphate + Amylose(n+2) (R09994, EC 2.4.99.16). Catalysed by starch synthase (maltosyl-transferring): ACPOL_5693.
* Cellobiose => D-Glucose. Cellobiose + H2O <=> 2 D-Glucose (R00306, EC 3.2.1.21). Catalysed by beta-glucosidase: ACPOL_2003, ACPOL_0347, ACPOL_1262, ACPOL_2136, ACPOL_4613, ACPOL_1722, ACPOL_4027; beta-glucosidase: ACPOL_1431, ACPOL_5708, ACPOL_5891.
* Cellulose => Cellodextrin. Cellulose + H2O <=> Cellulose + Cellodextrin (R11307, EC 3.2.1.4). Catalysed by endoglucanase: ACPOL_1013, ACPOL_3508, ACPOL_6484, ACPOL_0627, ACPOL_6424, ACPOL_6425, ACPOL_3660, ACPOL_4891, ACPOL_2603, ACPOL_3289.
* Cellodextrin => Cellobiose + D-Glucose. Cellodextrin + (n-2) H2O <=> (n-2) D-Glucose + Cellobiose (R02887, EC 3.2.1.21). Catalysed by beta-glucosidase: ACPOL_2003, ACPOL_0347, ACPOL_1262, ACPOL_2136, ACPOL_4613, ACPOL_1722, ACPOL_4027; beta-glucosidase: ACPOL_1431, ACPOL_5708, ACPOL_5891.
* Cellodextrin <=> Cellobiose (R11308, EC 3.2.1.4). Catalysed by endoglucanase: ACPOL_1013, ACPOL_3508, ACPOL_6484, ACPOL_0627, ACPOL_6424, ACPOL_6425, ACPOL_3660, ACPOL_4891, ACPOL_2603, ACPOL_3289.
* Starch => D-Glucose. Starch + H2O <=> D-Glucose + Starch (R01790, EC 3.2.1.3). Catalysed by glucoamylase: ACPOL_5341.
* Starch <=> Dextrin + Maltose (R02112, EC 3.2.1.1). Catalysed by maltose alpha-D-glucosyltransferase / alpha-amylase: ACPOL_5692, ACPOL_3074, ACPOL_0857.
* Maltose => D-Glucose. Maltose + H2O <=> 2 D-Glucose (R00028, EC 3.2.1.20). Catalysed by alpha-glucosidase: ACPOL_2893, ACPOL_5597, ACPOL_1665, ACPOL_0906.
* Maltose <=> alpha,alpha-Trehalose (R01557, EC 5.4.99.16). Catalysed by maltose alpha-D-glucosyltransferase / alpha-amylase: ACPOL_5692, ACPOL_3074, ACPOL_0857.
* Maltose => D-Glucose + Amylose. Amylose + n D-Glucose <=> n Maltose (R05196, EC 2.4.1.25). Catalysed by 4-alpha-glucanotransferase: ACPOL_5755.
* Dextrin => D-Glucose. Dextrin + H2O <=> D-Glucose + Dextrin (R01791, EC 3.2.1.10, 3.2.1.3). Catalysed by glucoamylase: ACPOL_5341; oligo-1,6-glucosidase: ACPOL_5097.
* Starch <=> Cyclomaltodextrin (R11260, EC 2.4.1.19). Catalysed by cyclomaltodextrin glucanotransferase: ACPOL_4191.
* Maltodextrin => Maltose. Maltodextrin + H2O <=> Maltose (R11262, EC 3.2.1.1). Catalysed by maltose alpha-D-glucosyltransferase / alpha-amylase: ACPOL_5692, ACPOL_3074, ACPOL_0857.
* Sucrose => D-Glucose + D-Fructose. Sucrose + H2O <=> D-Fructose + D-Glucose (R00801, EC 3.2.1.10, 3.2.1.20, 3.2.1.26). Catalysed by oligo-1,6-glucosidase: ACPOL_5097; alpha-glucosidase: ACPOL_2893, ACPOL_5597, ACPOL_1665, ACPOL_0906; beta-fructofuranosidase: ACPOL_3766.
* D-Fructose => D-Fructose 6-phosphate. ATP + D-Fructose <=> ADP + D-Fructose 6-phosphate (R00760, EC 2.7.1.4). Catalysed by fructokinase: ACPOL_1661.
* Sucrose 6-phosphate => D-Fructose + D-Glucose 6-phosphate. Sucrose 6-phosphate + H2O <=> D-Fructose + D-Glucose 6-phosphate (R03921, EC 3.2.1.26). Catalysed by beta-fructofuranosidase: ACPOL_3766.
* Isomaltose => D-Glucose. Isomaltose + H2O <=> alpha-D-Glucose + D-Glucose (R01718, EC 3.2.1.10). Catalysed by oligo-1,6-glucosidase: ACPOL_5097.
* UDP-glucose => Cellulose. UDP-glucose + Cellulose <=> UDP + Cellulose (R02889, EC 2.4.1.12). Catalysed by cellulose synthase (UDP-forming): ACPOL_3662.
* beta-D-Glucoside => D-Glucose. beta-D-Glucoside + H2O <=> D-Glucose + ROH (R03527, EC 3.2.1.21). Catalysed by beta-glucosidase: ACPOL_2003, ACPOL_0347, ACPOL_1262, ACPOL_2136, ACPOL_4613, ACPOL_1722, ACPOL_4027; beta-glucosidase: ACPOL_1431, ACPOL_5708, ACPOL_5891.

Modules complete in this genome:
* Trehalose biosynthesis, D-glucose-1P => trehalose (M00565)
* Glycogen biosynthesis, glucose-1P => glycogen/starch (M00854)
